L-valine biosynthesis in Mixta theicola

Class: Amino-acid biosynthesis. Proteins placed by automatic annotation (unreviewed entries).

Sub-pathway: L-valine from pyruvate
Step 1 of 4: acetolactate synthase (EC 2.2.1.6). Genes: COO59_16525 (A0A2K1Q653), COO59_11070 (A0A2K1Q940), COO59_11065 (A0A2K1Q943)
  2 pyruvate + H(+) = (2S)-2-acetolactate + CO2 [RHEA:25249]
Step 2 of 4: ketol-acid reductoisomerase (NADP(+)) (EC 1.1.1.86); ketol-acid reductoisomerase [NAD(P)(+)] (EC 1.1.1.383). Genes: ilvC (COO59_16555, A0A2K1Q660)
  (2R)-2,3-dihydroxy-3-methylbutanoate + NADP(+) = (2S)-2-acetolactate + NADPH + H(+) [RHEA:22068]
  (2R,3R)-2,3-dihydroxy-3-methylpentanoate + NADP(+) = (S)-2-ethyl-2-hydroxy-3-oxobutanoate + NADPH + H(+) [RHEA:13493]
Step 3 of 4: dihydroxy-acid dehydratase (EC 4.2.1.9). Genes: ilvD (COO59_16540, A0A2K1Q666)
  (2R)-2,3-dihydroxy-3-methylbutanoate = 3-methyl-2-oxobutanoate + H2O [RHEA:24809]
  (2R,3R)-2,3-dihydroxy-3-methylpentanoate = (S)-3-methyl-2-oxopentanoate + H2O [RHEA:27694]
Step 4 of 4: branched-chain-amino-acid transaminase (EC 2.6.1.42). Genes: ilvE (COO59_16535, A0A2K1Q691)
  L-valine + 2-oxoglutarate = 3-methyl-2-oxobutanoate + L-glutamate [RHEA:24813]
  L-isoleucine + 2-oxoglutarate = (S)-3-methyl-2-oxopentanoate + L-glutamate [RHEA:24801]
  L-leucine + 2-oxoglutarate = 4-methyl-2-oxopentanoate + L-glutamate [RHEA:18321]
